Glycine, serine and threonine metabolism - Pseudoalteromonas translucida KMM 520
KEGG pathway ptn00260
Organism: Pseudoalteromonas translucida KMM 520 (Prokaryotes > Bacteria > other Gammaproteobacteria > Pseudoalteromonas)
Projected from a reference pathway through KEGG orthologs, so not all of it need apply to this organism.
Class: Metabolism > Amino acid metabolism

Serine is derived from 3-phospho-D-glycerate, an intermediate of glycolysis, and glycine is derived from serine. Threonine is an essential amino acid, which animals cannot synthesize. In bacteria and plants, threonine is derived from aspartate.

Threonine biosynthesis, aspartate => homoserine => threonine (module M00018, complete in this genome):
(1) L-Aspartate => 4-Phospho-L-aspartate. ATP + L-Aspartate <=> ADP + 4-Phospho-L-aspartate (R00480, EC 2.7.2.4). Catalysed by aspartate kinase: lysC (PTRA_a0602), lysC (PTRA_a1533); bifunctional aspartokinase / homoserine dehydrogenase 1: thrA (PTRA_a2853); bifunctional aspartokinase / homoserine dehydrogenase 2: metL (PTRA_a3258).
(2) 4-Phospho-L-aspartate => L-Aspartate 4-semialdehyde. L-Aspartate 4-semialdehyde + Orthophosphate + NADP+ <=> 4-Phospho-L-aspartate + NADPH + H+ (R02291, EC 1.2.1.11). Catalysed by aspartate-semialdehyde dehydrogenase: asd (PTRA_a2548), asd (PTRA_b0762).
(3) L-Aspartate 4-semialdehyde <=> L-Homoserine. L-Homoserine + NAD+ <=> L-Aspartate 4-semialdehyde + NADH + H+ (R01773, EC 1.1.1.3). Catalysed by bifunctional aspartokinase / homoserine dehydrogenase 1: thrA; bifunctional aspartokinase / homoserine dehydrogenase 2: metL. Alternatively: L-Homoserine + NADP+ <=> L-Aspartate 4-semialdehyde + NADPH + H+ (R01775, EC 1.1.1.3). Catalysed by bifunctional aspartokinase / homoserine dehydrogenase 1: thrA; bifunctional aspartokinase / homoserine dehydrogenase 2: metL.
(4) L-Homoserine => O-Phospho-L-homoserine. ATP + L-Homoserine <=> ADP + O-Phospho-L-homoserine (R01771, EC 2.7.1.39). Catalysed by homoserine kinase: thrB1 (PTRA_a2852).
(5) O-Phospho-L-homoserine => L-Threonine. O-Phospho-L-homoserine + H2O <=> L-Threonine + Orthophosphate (R01466, EC 4.2.3.1). Catalysed by threonine synthase: thrC (PTRA_a2851).

Serine biosynthesis, glycerate-3P => serine (module M00020, complete in this genome):
(1) 3-Phospho-D-glycerate <=> 3-Phosphonooxypyruvate. 3-Phospho-D-glycerate + NAD+ <=> 3-Phosphonooxypyruvate + NADH + H+ (R01513, EC 1.1.1.95). Catalysed by D-3-phosphoglycerate dehydrogenase / 2-oxoglutarate reductase: serA (PTRA_a0749).
(2) 3-Phosphonooxypyruvate <=> O-Phospho-L-serine. O-Phospho-L-serine + 2-Oxoglutarate <=> 3-Phosphonooxypyruvate + L-Glutamate (R04173, EC 2.6.1.52). Catalysed by phosphoserine aminotransferase: serC (PTRA_a1792).
(3) O-Phospho-L-serine => L-Serine. O-Phospho-L-serine + H2O <=> L-Serine + Orthophosphate (R00582, EC 3.1.3.3). Catalysed by phosphoserine phosphatase: serB (PTRA_a0745).

Betaine biosynthesis, choline => betaine (module M00555, complete in this genome):
(1) Choline => Betaine aldehyde. Choline + Acceptor <=> Betaine aldehyde + Reduced acceptor (R01025, EC 1.1.99.1). Catalysed by choline dehydrogenase: betA (PTRA_b0608).
(2) Betaine aldehyde => Betaine. Betaine aldehyde + NAD+ + H2O <=> Betaine + NADH + 2 H+ (R02565, EC 1.2.1.8). Catalysed by betaine-aldehyde dehydrogenase: betB (PTRA_b0609). Alternatively: Betaine aldehyde + NADP+ + H2O <=> Betaine + NADPH + 2 H+ (R02566, EC 1.2.1.8). Catalysed by betaine-aldehyde dehydrogenase: betB.

Glycine cleavage system (module M00621, complete in this genome):
(1) Glycine + Lipoylprotein <=> [Protein]-S8-aminomethyldihydrolipoyllysine + CO2 (R03425, EC 1.4.4.2). Catalysed by glycine cleavage system P protein (glycine dehydrogenase): gcvP (PTRA_a2976).
(2) [Protein]-S8-aminomethyldihydrolipoyllysine + Tetrahydrofolate <=> Dihydrolipoylprotein + 5,10-Methylenetetrahydrofolate + Ammonia (R04125, EC 2.1.2.10). Catalysed by glycine cleavage system T protein (aminomethyltransferase): gcvT (PTRA_a2979).
(3) Dihydrolipoylprotein => Lipoylprotein. Dihydrolipoylprotein + NAD+ <=> Lipoylprotein + NADH + H+ (R03815, EC 1.8.1.4). Catalysed by dihydrolipoyl dehydrogenase: pdhD (PTRA_a0424), pdhD (PTRA_a0862).
(4) From the substrate of step 2: Glycine + Tetrahydrofolate => Ammonia + 5,10-Methylenetetrahydrofolate. Glycine + Tetrahydrofolate + NAD+ <=> 5,10-Methylenetetrahydrofolate + Ammonia + CO2 + NADH + H+ (R01221, EC 1.4.1.27). Catalysed by glycine cleavage system P protein (glycine dehydrogenase): gcvP; dihydrolipoyl dehydrogenase: pdhD; glycine cleavage system T protein (aminomethyltransferase): gcvT; glycine cleavage system H protein: gcvH (PTRA_a2978).

Further reactions:
* Glycine <=> L-Serine. 5,10-Methylenetetrahydrofolate + Glycine + H2O <=> Tetrahydrofolate + L-Serine (R00945, EC 2.1.2.1). Catalysed by glycine hydroxymethyltransferase: glyA (PTRA_a2850).
* L-Serine => Pyruvate. L-Serine <=> Pyruvate + Ammonia (R00220, EC 4.3.1.17, 4.3.1.19). Catalysed by L-serine dehydratase: sdaA (PTRA_a1363); threonine dehydratase: ilvA (PTRA_a3314).
* L-Threonine <=> Glycine. L-Threonine <=> Glycine + Acetaldehyde (R00751, EC 4.1.2.48). Catalysed by threonine aldolase: ltaE (PTRA_b0438).
* Glycine <=> L-2-Amino-3-oxobutanoic acid. Acetyl-CoA + Glycine <=> CoA + L-2-Amino-3-oxobutanoic acid (R00371, EC 2.3.1.29). Catalysed by glycine C-acetyltransferase: kbl (PTRA_a2804).
* Glycine <=> L-Allothreonine. L-Allothreonine <=> Glycine + Acetaldehyde (R06171, EC 4.1.2.48). Catalysed by threonine aldolase: ltaE.
* L-Threonine => 2-Oxobutanoate. L-Threonine <=> 2-Oxobutanoate + Ammonia (R00996, EC 4.3.1.19). Catalysed by threonine dehydratase: ilvA.
* L-Threonine => L-2-Amino-3-oxobutanoic acid. L-Threonine + NAD+ <=> L-2-Amino-3-oxobutanoic acid + NADH + H+ (R01465, EC 1.1.1.103). Catalysed by threonine 3-dehydrogenase: tdh (PTRA_a2802).
* L-Serine => Phosphatidylserine. CDP-diacylglycerol + L-Serine <=> CMP + Phosphatidylserine (R01800, EC 2.7.8.8). Catalysed by CDP-diacylglycerol---serine O-phosphatidyltransferase: pssA (PTRA_a2128).
* L-Serine => L-Tryptophan. L-Serine + Indoleglycerol phosphate <=> L-Tryptophan + D-Glyceraldehyde 3-phosphate + H2O (R02722, EC 4.2.1.20). Catalysed by tryptophan synthase alpha chain: trpA (PTRA_a1628); tryptophan synthase beta chain: trpB (PTRA_a1629).
* D-Glycerate <=> Hydroxypyruvate. D-Glycerate + NAD+ <=> Hydroxypyruvate + NADH + H+ (R01388, EC 1.1.1.29, 1.1.1.81). Catalysed by glycerate dehydrogenase: hprA (PTRA_a3152); glyoxylate/hydroxypyruvate reductase: ghrA (PTRA_a2607).
* D-Glycerate <=> Hydroxypyruvate. D-Glycerate + NADP+ <=> Hydroxypyruvate + NADPH + H+ (R01392, EC 1.1.1.79, 1.1.1.81). Catalysed by glyoxylate/hydroxypyruvate reductase: ghrA.
* D-Glycerate => 3-Phospho-D-glycerate. ATP + D-Glycerate <=> ADP + 3-Phospho-D-glycerate (R01514, EC 2.7.1.31). Catalysed by D-glycerate 3-kinase: PTRA_b0563.
* 2-Phospho-D-glycerate <=> 3-Phospho-D-glycerate (R01518, EC 5.4.2.12). Catalysed by 2,3-bisphosphoglycerate-independent phosphoglycerate mutase: gpmI (PTRA_a0393).

Compounds on the reference map, across all species:
CO2; Ammonia; Pyruvate; Glycine; Glyoxylate; L-Aspartate; L-Serine; L-Tryptophan; L-Cysteine; Tetrahydrofolate; 2-Oxobutanoate; Choline; 5,10-Methylenetetrahydrofolate; Hydroxypyruvate; L-Threonine; 3-Phospho-D-glycerate; Sarcosine; D-Glycerate; L-Homoserine; Creatine; 5-Aminolevulinate; L-Aspartate 4-semialdehyde; Methylglyoxal; Betaine aldehyde; Guanidinoacetate; 2-Phospho-D-glycerate; Betaine; D-Serine; 1,3-Diaminopropane; O-Phospho-L-serine; N,N-Dimethylglycine; O-Phospho-L-homoserine; [Protein]-S8-aminomethyldihydrolipoyllysine; Aminoacetone; Lipoylprotein; L-Cystathionine; Phosphatidylserine; Dihydrolipoylprotein; 4-Phospho-L-aspartate; (R)-1-Aminopropan-2-ol; 3-Phosphonooxypyruvate; L-2,4-Diaminobutanoate; L-2-Amino-3-oxobutanoic acid; L-Allothreonine; Ectoine; N(gamma)-Acetyldiaminobutyrate; 5-Hydroxyectoine; N(alpha)-Acetyl-L-2,4-diaminobutyrate

Modules complete in this genome:
* Serine biosynthesis, glycerate-3P => serine (M00020)
* Threonine biosynthesis, aspartate => homoserine => threonine (M00018)
* Betaine biosynthesis, choline => betaine (M00555)
* Glycine cleavage system (M00621)

Related pathways:
* Glycolysis / Gluconeogenesis; Citrate cycle (TCA cycle); Purine metabolism; Alanine, aspartate and glutamate metabolism; Cysteine and methionine metabolism; Valine, leucine and isoleucine biosynthesis; Lysine biosynthesis; Arginine and proline metabolism; Cyanoamino acid metabolism; D-Amino acid metabolism; Glycerophospholipid metabolism; Sphingolipid metabolism; Pyruvate metabolism; Glyoxylate and dicarboxylate metabolism; Propanoate metabolism; Methane metabolism; Porphyrin metabolism; Sulfur metabolism
